# Histidine Biosynthesis (SMP0393579, PW403543)

Organism: Megasphaera elsdenii DSM 20460
Category: Metabolite Pathway / Metabolic
Propagated by homology from SMP0000830

## Genes in the diagram
hisG, hisI, hisA, hisH, hisF, hisB, hisC, hisD

## Compounds and other labels in the diagram
1-(5'-Phosphoribosyl)-5-amino-4-imidazolecarboxamide; 5-Aminoimidazole-4-carboxamide; D-Erythro-imidazole-glycerol-phosphate; Histidinal; Hydrogen Ion; Imidazole acetol-phosphate; L-Glutamic acid; L-Glutamine; L-Histidine; L-Histidinol; L-histidinol-phosphate; NAD; NADH; NAD  H+; Oxoglutaric acid; Phosphate; Phosphoribosyl-AMP; Phosphoribosyl-ATP; PhosphoribosylformiminoAICAR-phosphate; Phosphoribosyl pyrophosphate; Pyrophosphate; Water

## Description
Histidine biosynthesis starts with a product of PRPP biosynthesis pathway, phosphoribosyl pyrophosphate which interacts with a hydrogen ion through an ATP phosphoribosyltransferase resulting in an pyrophosphate and a phosphoribosyl-ATP. The phosphoribosyl-ATP interacts with water through a phosphoribosyl-AMP cyclohydrolase / phosphoribosyl-ATP pyrophosphatase resulting in the release of pyrophosphate, hydrogen ion and a phosphoribosyl-AMP. The same enzyme proceeds to interact with phosphoribosyl-AMP and water resulting in a 1-(5'-Phosphoribosyl)-5-amino-4-imidazolecarboxamide. The product is then isomerized by a N-(5'-phospho-L-ribosyl-formimino)-5-amino-1-(5'-phosphoribosyl)-4-imidazolecarboxamide isomerase resulting in a PhosphoribosylformiminoAICAR-phosphate, which reacts with L-glutamine through an imidazole glycerol phosphate synthase resulting in a L-glutamic acid, hydrogen ion, 5-aminoimidazole-4-carboxamide and a D-erythro-imidazole-glycerol-phosphate. D-erythro-imidazole-glycerol-phosphate reacts with a imidazoleglycerol-phosphate dehydratase / histidinol-phosphatase, dehydrating the compound and resulting in a imidazole acetol-phosphate. Next, imidazole acetol-phosphate reacts with L-glutamic acid through a histidinol-phosphate aminotransferase, releasing oxoglutaric acid and L-histidinol-phosphate. The latter compound interacts with water and a imidazoleglycerol-phosphate dehydratase / histidinol-phosphatase resulting in L-histidinol and phosphate. L-histidinol interacts with a NAD-driven histidinol dehydrogenase resulting in a Histidinal. Histidinal in turn reacts with water in a NAD driven histidinal dehydrogenase resulting in L-Histidine. L-Histidine then represses ATP phosphoribosyltransferase, regulation its own biosynthesis.